Oxidative phosphorylation - Citrobacter sp. TSA-1
KEGG pathway cib00190
Organism: Citrobacter sp. TSA-1 (Prokaryotes > Bacteria > Enterobacteria > Citrobacter)
The steps and any description are KEGG's general ones. This genome's genes are matched to them by orthology.
Class: Metabolism > Energy metabolism

Reactions
* Succinate + Quinone => Fumarate + Hydroquinone. Quinone + Succinate <=> Hydroquinone + Fumarate (R02164, EC 1.3.5.1). Catalysed by succinate dehydrogenase flavoprotein subunit: sdhA (HF677_016305); succinate dehydrogenase iron-sulfur subunit: sdhB (HF677_016300); succinate dehydrogenase cytochrome b subunit: sdhC (HF677_016315); succinate dehydrogenase membrane anchor subunit: sdhD (HF677_016310); succinate dehydrogenase flavoprotein subunit: frdA (HF677_021160); succinate dehydrogenase iron-sulfur subunit: frdB (HF677_021165); succinate dehydrogenase subunit C: frdC (HF677_021170); succinate dehydrogenase subunit D: frdD (HF677_021175).
* Ubiquinone + NADH + H+ => Ubiquinol + NAD+. Ubiquinone + NADH + H+ + 4 H+ <=> Ubiquinol + NAD+ + 4 H+ (R11945, EC 7.1.1.2). Catalysed by NADH-quinone oxidoreductase subunit A: nuoA (HF677_007690); NADH-quinone oxidoreductase subunit B: nuoB (HF677_007695); NADH-quinone oxidoreductase subunit E: nuoE (HF677_007705); NADH-quinone oxidoreductase subunit F: nuoF (HF677_007710); NADH-quinone oxidoreductase subunit G: nuoG (HF677_007715); NADH-quinone oxidoreductase subunit H: nuoH (HF677_007720); NADH-quinone oxidoreductase subunit I: nuoI (HF677_007725); NADH-quinone oxidoreductase subunit J: nuoJ (HF677_007730); NADH-quinone oxidoreductase subunit K: nuoK (HF677_007735); NADH-quinone oxidoreductase subunit L: nuoL (HF677_007740); NADH-quinone oxidoreductase subunit M: nuoM (HF677_007745); NADH-quinone oxidoreductase subunit N: nuoN (HF677_007750); NADH-quinone oxidoreductase subunit C/D: nuoC (HF677_007700).

Other genes on the map
* cydX (HF677_016145): cytochrome bd-I oxidase subunit CydX [K00424; EC 7.1.1.7]
* HF677_011530: cytochrome ubiquinol oxidase subunit I [K00425; EC 7.1.1.7]
* cydA (HF677_016155): cytochrome ubiquinol oxidase subunit I [K00425; EC 7.1.1.7]
* appC (HF677_018415): cytochrome bd-II oxidase subunit 1 [K00425; EC 7.1.1.7]
* cydB (HF677_011525): cytochrome d ubiquinol oxidase subunit II [K00426; EC 7.1.1.7]
* cydB (HF677_016150): cytochrome d ubiquinol oxidase subunit II [K00426; EC 7.1.1.7]
* appB (HF677_018420): cytochrome d ubiquinol oxidase subunit II [K00426; EC 7.1.1.7]
* ppk1 (HF677_006570): polyphosphate kinase 1 [K00937; EC 2.7.4.1]
* ppa (HF677_020840): inorganic diphosphatase [K01507; EC 3.6.1.1]
* atpB (HF677_023200): F-type H+-transporting ATPase subunit a [K02108]
* atpF (HF677_023210): F-type H+-transporting ATPase subunit b [K02109]
* atpE (HF677_023205): F-type H+-transporting ATPase subunit c [K02110]
* atpA (HF677_023220): F0F1 ATP synthase subunit alpha [K02111; EC 7.1.2.2, 7.2.2.1]
* atpD (HF677_023230): F0F1 ATP synthase subunit beta [K02112; EC 7.1.2.2, 7.2.2.1]
* atpH (HF677_023215): F-type H+-transporting ATPase subunit delta [K02113]
* atpC (HF677_023235): F-type H+-transporting ATPase subunit epsilon [K02114]
* atpG (HF677_023225): F-type H+-transporting ATPase subunit gamma [K02115]
* cyoE (HF677_017755): protoheme IX farnesyltransferase [K02257; EC 2.5.1.141]
* cyoA (HF677_017735): cytochrome o ubiquinol oxidase subunit II [K02297; EC 7.1.1.3]
* cyoB (HF677_017740): cytochrome o ubiquinol oxidase subunit I [K02298; EC 7.1.1.3]
* HF677_001025: NAD(P)/FAD-dependent oxidoreductase [K03885; EC 1.6.5.9]
* ndh (HF677_014350): NADH-quinone dehydrogenase [K03885; EC 1.6.5.9]
* HF677_011445: manganese-dependent inorganic pyrophosphatase [K15986; EC 3.6.1.1]
* cbdX (HF677_018425): cytochrome bd-II oxidase subunit CbdX [K22501; EC 7.1.1.7]

Modules complete in this genome
* Fumarate reductase, prokaryotes (M00150)
* Cytochrome bd ubiquinol oxidase (M00153)
* NADH:quinone oxidoreductase, prokaryotes (M00144)
* Succinate dehydrogenase, prokaryotes (M00149)
* F-type ATPase, prokaryotes and chloroplasts (M00157)
